1,6-anhydro-N-acetylmuramate degradation in Paraburkholderia fungorum

Class: Amino-sugar metabolism. Proteins placed by automatic annotation (unreviewed entries).

Member: anhydro-N-acetylmuramic acid kinase (EC 2.7.1.170). Genes: anmK (SAMN05443245_2992, A0A1H1E9K0)
  1,6-anhydro-N-acetyl-beta-muramate + ATP + H2O = N-acetyl-D-muramate 6-phosphate + ADP + H(+) [RHEA:24952]
